Organism: Methylophaga thiooxydans DMS010. Proteins placed by automatic annotation (unreviewed entries).

Sub-pathway: formaldehyde from methylamine
Step 1 of 1: methylamine dehydrogenase (amicyanin) (EC 1.4.9.1). Genes: mauA (MDMS009_2118, C0N7A6)
  2 oxidized [amicyanin] + methylamine + H2O = 2 reduced [amicyanin] + formaldehyde + NH4(+) + 2 H(+) [RHEA:30207]

Not placed at a step:
Other members. Genes: MDMS009_1893 (C0N7A4), mauD (MDMS009_1749, C0N7A5)

Pathway: methylamine degradation (one-carbon metabolism) in Methylophaga thiooxydans DMS010.
